1,4-dihydroxy-2-naphthoate biosynthesis in Limosilactobacillus secaliphilus

Class: Quinol/quinone metabolism. Proteins placed by automatic annotation (unreviewed entries).

Other members. Genes: IV45_GL000010 (A0A0R2I1D0)
